External stimuli response > multi-stress > regulatory protein (TSPO)
Petunia axillaris, MapMan bin assignment (PLAZA 5.0)

Identifier: 26.12.1
Parent bin: External stimuli response > multi-stress

Genes assigned to this bin (1):
- Peaxi162Scf00067g00254
